Exopolysaccharide biosynthesis - Streptococcus mutans NN2025 (serotype c)
KEGG pathway smc00543
Organism: Streptococcus mutans NN2025 (serotype c) (Prokaryotes > Bacteria > Bacilli > Streptococcus)
Genes are placed on KEGG's reference pathway by orthology. The organism may not use every step.
Class: Metabolism > Glycan biosynthesis and metabolism

Extracellular polysaccharides or exopolysaccharides (EPS) are diverse macromolecules synthesized by microorganisms and secreted into the surrounding environment. Major parts of biofilms for bacterial communities are formed by exopolysaccharides, such as colonic acid, alginate, Psl polysaccharide, poly-N-acetyl-glucosamine and vibrio polysaccharide. Other examples of EPSs include amylovoran and stewartan in plant-pathogenic bacteria, as well as industrially used xanthan.

## Genes
  rpgG (SmuNN2025_1711): putative glycosyl transferase [K02851; EC 2.7.8.33, 2.7.8.35]
  SmuNN2025_0130: putative serine acetyltransferase [K00640; EC 2.3.1.30]
